Citrate cycle (TCA cycle) - Candidatus Nitrospira neomarina
KEGG pathway nneo00020
Organism: Candidatus Nitrospira neomarina (Prokaryotes > Bacteria > Nitrospirota > Nitrospira)
Derived from the reference map by orthology, which does not show that the pathway is active here.
Class: Metabolism > Carbohydrate metabolism

The citrate cycle (TCA cycle, Krebs cycle) is an important aerobic pathway for the final steps of the oxidation of carbohydrates and fatty acids. The cycle starts with acetyl-CoA, the activated form of acetate, derived from glycolysis and pyruvate oxidation for carbohydrates and from beta oxidation of fatty acids. The two-carbon acetyl group in acetyl-CoA is transferred to the four-carbon compound of oxaloacetate to form the six-carbon compound of citrate. In a series of reactions two carbons in citrate are oxidized to CO2 and the reaction pathway supplies NADH for use in the oxidative phosphorylation and other metabolic processes. The pathway also supplies important precursor metabolites including 2-oxoglutarate. At the end of the cycle the remaining four-carbon part is transformed back to oxaloacetate. According to the genome sequence data, many organisms seem to lack genes for the full cycle, but contain genes for specific segments.

## Citrate cycle, first carbon oxidation, oxaloacetate => 2-oxoglutarate (module M00010, complete in this genome)
Step 1: Oxaloacetate + Acetyl-CoA <=> Citrate. Citrate + CoA <=> Acetyl-CoA + H2O + Oxaloacetate (R00351, EC 2.3.3.3, 2.3.3.5). Catalysed by 2-methylcitrate synthase: PQG83_08970, PQG83_04740; citrate (Re)-synthase: PQG83_05115.
Step 2: Citrate <=> Isocitrate. Citrate <=> cis-Aconitate + H2O (R01325, EC 4.2.1.3). Catalysed by aconitate hydratase A / 2-methylisocitrate dehydratase: PQG83_13710. Then: Isocitrate <=> cis-Aconitate + H2O (R01900, EC 4.2.1.3). Catalysed by aconitate hydratase A / 2-methylisocitrate dehydratase: PQG83_13710. Alternatively: Citrate <=> Isocitrate (R01324, EC 4.2.1.3). Catalysed by aconitate hydratase A / 2-methylisocitrate dehydratase: PQG83_13710.
Step 3: Isocitrate => 2-Oxoglutarate. Isocitrate + NADP+ <=> Oxalosuccinate + NADPH + H+ (R01899, EC 1.1.1.42). Catalysed by isocitrate dehydrogenase: PQG83_13730. Then: Oxalosuccinate <=> 2-Oxoglutarate + CO2 (R00268, EC 1.1.1.42). Catalysed by isocitrate dehydrogenase: PQG83_13730. Alternatively: Isocitrate + NADP+ <=> 2-Oxoglutarate + CO2 + NADPH + H+ (R00267, EC 1.1.1.42). Catalysed by isocitrate dehydrogenase: PQG83_13730.

## Pyruvate oxidation, pyruvate => acetyl-CoA (module M00307, complete in this genome)
Step 1: Pyruvate + Thiamin diphosphate => 2-(alpha-Hydroxyethyl)thiamine diphosphate. Pyruvate + Thiamin diphosphate <=> 2-(alpha-Hydroxyethyl)thiamine diphosphate + CO2 (R00014, EC 1.2.4.1). Catalysed by pyruvate dehydrogenase E1 component subunit alpha: pdhA (PQG83_10275); pyruvate dehydrogenase E1 component subunit beta: PQG83_10270.
Step 2: 2-(alpha-Hydroxyethyl)thiamine diphosphate + Enzyme N6-(lipoyl)lysine <=> [Dihydrolipoyllysine-residue acetyltransferase] S-acetyldihydrolipoyllysine + Thiamin diphosphate (R03270, EC 1.2.4.1). Catalysed by pyruvate dehydrogenase E1 component subunit alpha: pdhA; pyruvate dehydrogenase E1 component subunit beta: PQG83_10270.
Step 3: [Dihydrolipoyllysine-residue acetyltransferase] S-acetyldihydrolipoyllysine <=> Acetyl-CoA + Enzyme N6-(dihydrolipoyl)lysine. Acetyl-CoA + Enzyme N6-(dihydrolipoyl)lysine <=> CoA + [Dihydrolipoyllysine-residue acetyltransferase] S-acetyldihydrolipoyllysine (R02569, EC 2.3.1.12). Catalysed by pyruvate dehydrogenase E2 component (dihydrolipoyllysine-residue acetyltransferase): PQG83_10265.
* Alternative to steps 1-3: Pyruvate => Acetyl-CoA. Pyruvate + CoA + NAD+ <=> Acetyl-CoA + CO2 + NADH + H+ (R00209, EC 1.2.1.104). Catalysed by pyruvate dehydrogenase E1 component subunit alpha: pdhA; pyruvate dehydrogenase E1 component subunit beta: PQG83_10270; dihydrolipoyl dehydrogenase: lpdA (PQG83_06640); pyruvate dehydrogenase E2 component (dihydrolipoyllysine-residue acetyltransferase): PQG83_10265. Alternatively: 2 Reduced ferredoxin + Acetyl-CoA + CO2 + 2 H+ <=> 2 Oxidized ferredoxin + Pyruvate + CoA (R01196, EC 1.2.7.1). Catalysed by pyruvate ferredoxin oxidoreductase alpha subunit: PQG83_13515, PQG83_13785, porA (PQG83_20720); pyruvate ferredoxin oxidoreductase beta subunit: PQG83_13510, PQG83_13805, PQG83_20725; pyruvate ferredoxin oxidoreductase delta subunit: PQG83_13500; pyruvate ferredoxin oxidoreductase gamma subunit: PQG83_13505, PQG83_13800, PQG83_20715.
Step 4: Enzyme N6-(dihydrolipoyl)lysine <=> Enzyme N6-(lipoyl)lysine. Enzyme N6-(dihydrolipoyl)lysine + NAD+ <=> Enzyme N6-(lipoyl)lysine + NADH + H+ (R07618, EC 1.8.1.4). Catalysed by dihydrolipoyl dehydrogenase: lpdA.

## Citrate cycle (TCA cycle, Krebs cycle) (module M00009, partly present)
Step 1: Acetyl-CoA + Oxaloacetate <=> Citrate. Reaction R00351 (PQG83_08970, PQG83_04740, PQG83_05115), as in step 1 of module M00010.
Step 2: Citrate <=> Isocitrate. Reaction R01325 (PQG83_13710), as in step 2 of module M00010. Then: Reaction R01900 (PQG83_13710), as in step 2 of module M00010. Alternatively: Reaction R01324 (PQG83_13710), as in step 2 of module M00010.
Step 3: Isocitrate => 2-Oxoglutarate. Reaction R01899 (PQG83_13730), as in step 3 of module M00010. Then: Reaction R00268 (PQG83_13730), as in step 3 of module M00010. Alternatively: Reaction R00267 (PQG83_13730), as in step 3 of module M00010.
Step 4: 2-Oxoglutarate + Enzyme N6-(lipoyl)lysine => [Dihydrolipoyllysine-residue succinyltransferase] S-succinyldihydrolipoyllysine. Reaction R00621 then R03316 or R01700. No gene is listed for this step.
Step 5: [Dihydrolipoyllysine-residue succinyltransferase] S-succinyldihydrolipoyllysine <=> Succinyl-CoA + Enzyme N6-(dihydrolipoyl)lysine. Reaction R02570. No gene is listed for this step.
Step 6: Enzyme N6-(dihydrolipoyl)lysine <=> Enzyme N6-(lipoyl)lysine. Reaction R07618 (lpdA), as in step 4 of module M00307.
Step 7: Succinyl-CoA <=> Succinate. ATP + Succinate + CoA <=> ADP + Orthophosphate + Succinyl-CoA (R00405, EC 6.2.1.5). Catalysed by succinyl-CoA synthetase alpha subunit: sucD (PQG83_13690); succinyl-CoA synthetase beta subunit: sucC (PQG83_13695).
Step 8: Succinate <=> Fumarate. Quinone + Succinate <=> Hydroquinone + Fumarate (R02164, EC 1.3.5.1). Catalysed by succinate dehydrogenase flavoprotein subunit: PQG83_08975; succinate dehydrogenase iron-sulfur subunit: sdhB (PQG83_08980); succinate dehydrogenase cytochrome b subunit: PQG83_08985.
Step 9: Fumarate <=> (S)-Malate. (S)-Malate <=> Fumarate + H2O (R01082, EC 4.2.1.2). Catalysed by fumarate hydratase, class I: PQG83_08415; fumarate hydratase, class II: fumC (PQG83_12810).
Step 10: (S)-Malate <=> Oxaloacetate. (S)-Malate + NAD+ <=> Oxaloacetate + NADH + H+ (R00342, EC 1.1.1.37). Catalysed by malate dehydrogenase: mdh (PQG83_12575).

## Further reactions
* Acetyl-CoA + Oxaloacetate <=> Citrate. ATP + Citrate + CoA <=> ADP + Orthophosphate + Acetyl-CoA + Oxaloacetate (R00352, EC 2.3.3.8). Catalysed by ATP-citrate lyase alpha-subunit: PQG83_13715; ATP-citrate lyase beta-subunit: PQG83_13720.
* Pyruvate => Oxaloacetate. ATP + Pyruvate + HCO3- <=> ADP + Orthophosphate + Oxaloacetate (R00344, EC 6.4.1.1). Catalysed by pyruvate carboxylase subunit A: PQG83_04980; pyruvate carboxylase subunit B: oadA (PQG83_04975).

## Compounds on the reference map, across all species
Pyruvate; Acetyl-CoA; 2-Oxoglutarate; Oxaloacetate; Succinate; Thiamin diphosphate; Phosphoenolpyruvate; Succinyl-CoA; Fumarate; (S)-Malate; Citrate; Isocitrate; cis-Aconitate; 2-(alpha-Hydroxyethyl)thiamine diphosphate; Oxalosuccinate; 3-Carboxy-1-hydroxypropyl-ThPP; Enzyme N6-(lipoyl)lysine; Enzyme N6-(dihydrolipoyl)lysine; [Dihydrolipoyllysine-residue succinyltransferase] S-succinyldihydrolipoyllysine; [Dihydrolipoyllysine-residue acetyltransferase] S-acetyldihydrolipoyllysine

## Modules complete in this genome
* Citrate cycle, first carbon oxidation, oxaloacetate => 2-oxoglutarate (M00010)
* Pyruvate oxidation, pyruvate => acetyl-CoA (M00307)
* Methylcitrate cycle (M00982)

## Related pathways
* Glycolysis / Gluconeogenesis; Ascorbate and aldarate metabolism; Fatty acid biosynthesis; Fatty acid degradation; Oxidative phosphorylation; Arginine biosynthesis; Alanine, aspartate and glutamate metabolism; Valine, leucine and isoleucine degradation; Tyrosine metabolism; D-Amino acid metabolism; Glyoxylate and dicarboxylate metabolism
